Pentose and glucuronate interconversions in Parabacteroides distasonis ERR2230165
Subsystem of AGORA2 Parabacteroides distasonis ERR2230165, a genome-scale metabolic model of Parabacteroides distasonis ERR2230165, version 2.01. It holds 8 reactions and 7 genes.
Reactions are grouped by the subsystem they have in other AGORA2 strains.

1. arabinose-5-phosphate isomerase (A5PISO), EC 5.3.1.13
   D-ribulose 5-phosphate(2-) <=> D-Arabinose 5-phosphate  (cytoplasm)
   Genes: ERR2230165.contigs.RAST.CDS.1824
   MetaNetX MNXR300

2. glucuronate isomerase (D-glucuronate) (GUI1), EC 5.3.1.12
   D-glucuronate <=> D-Fructuronate  (cytoplasm)
   Genes: ERR2230165.contigs.RAST.CDS.3481
   MetaNetX MNXR2849

3. Mannonate oxidoreductase (MANAO), EC 1.1.1.57
   D-Mannonate + NAD+ <=> D-Fructuronate + H+ + NADH  (cytoplasm)
   Genes: ERR2230165.contigs.RAST.CDS.2928
   MetaNetX MNXR3421

4. glucuronate isomerase (D-galacturonate) (GUI2), EC 5.3.1.12
   D-Galacturonate <=> D-Tagaturonate  (cytoplasm)
   Genes: ERR2230165.contigs.RAST.CDS.3481
   MetaNetX MNXR84894

5. D-mannonate hydrolyase (MNNH), EC 4.2.1.8
   D-Mannonate => 2-Dehydro-3-deoxy-D-gluconate + H2O  (cytoplasm)
   Genes: ERR2230165.contigs.RAST.CDS.2929
   MetaNetX MNXR3617

6. 2-dehydro-3-deoxygluconokinase (DDGLK), EC 2.7.1.178, 2.7.1.45
   2-Dehydro-3-deoxy-D-gluconate + ATP => 2-Dehydro-3-deoxy-D-gluconate 6-phosphate + ADP + H+  (cytoplasm)
   Genes: ERR2230165.contigs.RAST.CDS.3483

7. Rhamnulokinase (RMK2), EC 2.7.1.5
   ATP + L-xylulose <=> ADP + H+ + L-Xylulose 1-phosphate  (cytoplasm)
   Genes: ERR2230165.contigs.RAST.CDS.1343
   MetaNetX MNXR73818

8. xylose isomerase (XYLI1), EC 5.3.1.5
   aldehydo-D-xylose <=> D-xylulose  (cytoplasm)
   Genes: ERR2230165.contigs.RAST.CDS.4361
   MetaNetX MNXR93714

Genes: ERR2230165.contigs.RAST.CDS.1824, ERR2230165.contigs.RAST.CDS.3483, ERR2230165.contigs.RAST.CDS.3481, ERR2230165.contigs.RAST.CDS.2928, ERR2230165.contigs.RAST.CDS.2929, ERR2230165.contigs.RAST.CDS.1343, ERR2230165.contigs.RAST.CDS.4361